RNA processing > pre-mRNA splicing > U6-associated LSm accessory ribonucleoprotein complex > component LSm1
Medicago truncatula, MapMan bin assignment (PLAZA 5.0)

Identifier: 16.2.3.1
Parent bin: RNA processing > pre-mRNA splicing > U6-associated LSm accessory ribonucleoprotein complex

Genes assigned to this bin (2):
- Medtr8g021250
- Medtr2g042700
